Protein biosynthesis > organelle machinery > translation initiation > initiation factor (IF-3)
Citrus clementina, MapMan bin assignment (PLAZA 5.0)

Identifier: 17.7.3.4
Parent bin: Protein biosynthesis > organelle machinery > translation initiation

Genes assigned to this bin (2):
- LOC18035290 (translation initiation factor IF3-1, mitochondrial)
- LOC18053809 (translation initiation factor IF3-4, chloroplastic)
